2-deoxy-D-ribose 1-phosphate degradation in Hortaea werneckii EXF-2000

Class: Carbohydrate degradation. Proteins placed by automatic annotation (unreviewed entries).

Sub-pathway: D-glyceraldehyde 3-phosphate and acetaldehyde from 2-deoxy-alpha-D-ribose 1-phosphate
Step 2 of 2: deoxyribose-phosphate aldolase (EC 4.1.2.4). Genes: BTJ68_14869 (A0A1Z5SP78), BTJ68_03581 (A0A1Z5TJ82)
  2-deoxy-D-ribose 5-phosphate = D-glyceraldehyde 3-phosphate + acetaldehyde [RHEA:12821]
